One subsystem of AGORA2 Bacteroides nordii ERR2221135, a genome-scale metabolic model of Bacteroides nordii ERR2221135, version 2.01: 5 reactions and 29 genes.

1. b-galactosidase, EC 3.2.1.23
   H2O + Lactose → D-Galactose + D-glucose  (cytosol)
   Genes: ERR2221135.contigs.RAST.CDS.4135 or ERR2221135.contigs.RAST.CDS.4211 or ERR2221135.contigs.RAST.CDS.2856 or ERR2221135.contigs.RAST.CDS.3391 or ERR2221135.contigs.RAST.CDS.4034 or ERR2221135.contigs.RAST.CDS.4032 or ERR2221135.contigs.RAST.CDS.2094 or ERR2221135.contigs.RAST.CDS.2825 or ERR2221135.contigs.RAST.CDS.3443 or ERR2221135.contigs.RAST.CDS.2824 or ERR2221135.contigs.RAST.CDS.2298 or ERR2221135.contigs.RAST.CDS.2828 or ERR2221135.contigs.RAST.CDS.1054 or ERR2221135.contigs.RAST.CDS.4193 or ERR2221135.contigs.RAST.CDS.2981 or ERR2221135.contigs.RAST.CDS.4379 or ERR2221135.contigs.RAST.CDS.2823 or ERR2221135.contigs.RAST.CDS.1923 or ERR2221135.contigs.RAST.CDS.1968

2. Galactokinase, EC 2.7.1.6
   ATP + D-Galactose → ADP + D-galactopyranose 1-phosphate + H+  (cytosol)
   Genes: ERR2221135.contigs.RAST.CDS.686

3. UDPglucose-Hexose-1-Phosphate Uridylyltransferase, EC 2.7.7.12
   D-galactopyranose 1-phosphate + UDPglucose ⇌ D-Glucose 1-phosphate + UDP-D-galactose(2-)  (cytosol)

4. UTP-Glucose-1-Phosphate Uridylyltransferase, EC 2.7.7.9
   D-Glucose 1-phosphate + H+ + UTP ⇌ Diphosphate + UDPglucose  (cytosol)

5. UDPglucose 4-Epimerase, EC 5.1.3.2
   UDPglucose ⇌ UDP-D-galactose(2-)  (cytosol)
   Genes: ERR2221135.contigs.RAST.CDS.613 or ERR2221135.contigs.RAST.CDS.637 or ERR2221135.contigs.RAST.CDS.3897 or ERR2221135.contigs.RAST.CDS.1783 or ERR2221135.contigs.RAST.CDS.1102 or ERR2221135.contigs.RAST.CDS.3900 or ERR2221135.contigs.RAST.CDS.89 or ERR2221135.contigs.RAST.CDS.3748 or ERR2221135.contigs.RAST.CDS.4531

Genes: ERR2221135.contigs.RAST.CDS.686, ERR2221135.contigs.RAST.CDS.4135, ERR2221135.contigs.RAST.CDS.4211, ERR2221135.contigs.RAST.CDS.2856, ERR2221135.contigs.RAST.CDS.3391, ERR2221135.contigs.RAST.CDS.4034, ERR2221135.contigs.RAST.CDS.4032, ERR2221135.contigs.RAST.CDS.2094, ERR2221135.contigs.RAST.CDS.2825, ERR2221135.contigs.RAST.CDS.3443, ERR2221135.contigs.RAST.CDS.2824, ERR2221135.contigs.RAST.CDS.2298, ERR2221135.contigs.RAST.CDS.2828, ERR2221135.contigs.RAST.CDS.1054, ERR2221135.contigs.RAST.CDS.4193, ERR2221135.contigs.RAST.CDS.2981, ERR2221135.contigs.RAST.CDS.4379, ERR2221135.contigs.RAST.CDS.2823, ERR2221135.contigs.RAST.CDS.1923, ERR2221135.contigs.RAST.CDS.1968, ERR2221135.contigs.RAST.CDS.613, ERR2221135.contigs.RAST.CDS.637, ERR2221135.contigs.RAST.CDS.3897, ERR2221135.contigs.RAST.CDS.1783, ERR2221135.contigs.RAST.CDS.1102, ERR2221135.contigs.RAST.CDS.3900, ERR2221135.contigs.RAST.CDS.89, ERR2221135.contigs.RAST.CDS.3748, ERR2221135.contigs.RAST.CDS.4531

Subsystem: Galactose metabolism